EMBL GEMs Syntrophomonas zehnderi OL 4: Valine, leucine and isoleucine degradation
Organism: Syntrophomonas zehnderi OL 4
5 reactions and 5 genes.
The model file names no subsystems; reactions are grouped by the subsystem or pathway that their identifiers have in BiGG, VMH, KEGG or MetaCyc, so a group may be only a fragment of its pathway.

1. 3-hydroxyacyl-CoA dehydratase (3-hydroxyisobutyryl-CoA) (mitochondria), EC 4.2.1.17
   H2O + 2-Methylprop-2-enoyl-CoA -> (S)-3-Hydroxyisobutyryl-CoA  (cytosol)

2. 2 Methylprop 2 enoyl CoA  2 Methylbut 2 enoyl CoA, EC 4.2.1.17
   H2O + Trans-2-Methylbut-2-enoyl-CoA <-> (S)-3-Hydroxy-2-methylbutyryl-CoA  (cytosol)
   Genes: WP_046500066.1 or WP_084691547.1

3. 3 hydroxyacyl CoA dehydrogenase  2 Methylacetoacetyl CoA, EC 1.1.1.35
   NAD+ + (S)-3-Hydroxy-2-methylbutyryl-CoA <-> H+ + NADH + 2-Methyl-3-acetoacetyl-CoA  (cytosol)
   Genes: WP_084691581.1

4. 2-Methylacetyl-CoA thiolase, EC 2.3.1.9
   CoA + 2-Methyl-3-acetoacetyl-CoA -> Acetyl-CoA + Propanoyl-CoA  (cytosol)
   Genes: WP_046495845.1 or WP_046498834.1

5. 2-oxoisovalerate dehydrogenase (acylating; 3-methyl-2-oxopentanoate), EC 1.2.1.25
   (S)-3-Methyl-2-oxopentanoate + CoA + NAD+ -> CO2 + NADH + 2-Methylbutanoyl-CoA  (cytosol)